Protein biosynthesis > ribosome biogenesis > small ribosomal subunit (SSU) > SSU processome > pre-40S ribosomal subunit nuclear assembly > assembly factor (NOC4)
Arabidopsis thaliana, MapMan bin assignment (PLAZA 5.0)

Identifier: 17.1.3.2.1.13
Parent bin: Protein biosynthesis > ribosome biogenesis > small ribosomal subunit (SSU) > SSU processome > pre-40S ribosomal subunit nuclear assembly

Genes assigned to this bin (1):
- EMB2762 (CCAAT-binding factor)
